Organism: Trinickia dabaoshanensis. Proteins placed by automatic annotation (unreviewed entries).

Sub-pathway: 1-deoxy-D-xylulose 5-phosphate from D-glyceraldehyde 3-phosphate and pyruvate
Step 1 of 1: 1-deoxy-D-xylulose-5-phosphate synthase (EC 2.2.1.7). Genes: dxs (C0Z18_19430, A0A2N7VKH6)
  D-glyceraldehyde 3-phosphate + pyruvate + H(+) = 1-deoxy-D-xylulose 5-phosphate + CO2 [RHEA:12605]

Pathway: 1-deoxy-D-xylulose 5-phosphate biosynthesis (metabolic intermediate biosynthesis) in Trinickia dabaoshanensis.
